Organism: Mycoplasma marinum. Proteins placed by automatic annotation (unreviewed entries).

Sub-pathway: (S)-lactate from pyruvate
Step 1 of 1: L-lactate dehydrogenase (EC 1.1.1.27). Genes: ldh (C4B24_00235, A0A4V2NIE7)
  (S)-lactate + NAD(+) = pyruvate + NADH + H(+) [RHEA:23444]

Pathway: pyruvate fermentation to lactate (fermentation) in Mycoplasma marinum.
